1-deoxy-D-xylulose 5-phosphate biosynthesis in Pantoea coffeiphila

Class: Metabolic intermediate biosynthesis. Proteins placed by automatic annotation (unreviewed entries).

Sub-pathway: 1-deoxy-D-xylulose 5-phosphate from D-glyceraldehyde 3-phosphate and pyruvate
Step 1 of 1: 1-deoxy-D-xylulose-5-phosphate synthase (EC 2.2.1.7). Genes: dxs (CQW29_00660, A0A2S9IHC2)
  D-glyceraldehyde 3-phosphate + pyruvate + H(+) = 1-deoxy-D-xylulose 5-phosphate + CO2 [RHEA:12605]
